Xylan degradation in Fusarium phyllophilum

Class: Glycan degradation. Proteins placed by automatic annotation (unreviewed entries).

Other members. Genes: FPHYL_13814 (A0A8H5I7T4), FPHYL_936 (A0A8H5KF54), FPHYL_3844 (A0A8H5NIQ8)
